One subsystem of Lelliottia_amnigena_S10_bc10_testmultiplegenomes (TheMEMOLab/SalmonMicrobialGenomeAtlas_SMGA), a genome-scale metabolic model of Lelliottia amnigena: 5 reactions and 5 genes.
The model file names no subsystems; reactions are grouped by the subsystem or pathway that their identifiers have in BiGG, VMH, KEGG or MetaCyc, so a group may be only a fragment of its pathway.

1. sn Glycero 3 phosphocholine glycerophosphohydrolase, EC 3.1.4.2, 3.1.4.46
   H2O + Sn-Glycero-3-phosphocholine -> H+ + Glycerol 3-phosphate + Choline  (cytosol)
   Genes: Lelliottia_amnigena_S10_bc10__testmultiplegenomes.RAST.CDS.2462

2. sn Glycerol 3 phosphate NAD plus 2 oxidoreductase, EC 1.1.1.8, 1.1.1.94
   NAD+ + Glycerol 3-phosphate <-> H+ + NADH + Dihydroxyacetone phosphate  (cytosol)
   Genes: Lelliottia_amnigena_S10_bc10__testmultiplegenomes.RAST.CDS.3007

3. sn Glycerol 3 phosphate NADP plus 2 oxidoreductase, EC 1.1.1.94
   NADP+ + Glycerol 3-phosphate <-> H+ + NADPH + Dihydroxyacetone phosphate  (cytosol)
   Genes: Lelliottia_amnigena_S10_bc10__testmultiplegenomes.RAST.CDS.3007

4. sn Glycerol 3 phosphate acceptor 2 oxidoreductase, EC 1.1.5.3, 1.1.99.5
   H+ + FAD + Glycerol 3-phosphate <-> FADH2 + Dihydroxyacetone phosphate  (cytosol)
   Genes: Lelliottia_amnigena_S10_bc10__testmultiplegenomes.RAST.CDS.1121 or Lelliottia_amnigena_S10_bc10__testmultiplegenomes.RAST.CDS.1122 or Lelliottia_amnigena_S10_bc10__testmultiplegenomes.RAST.CDS.2436

5. sn Glycero 3 phosphoethanolamine glycerophosphohydrolase, EC 3.1.4.2, 3.1.4.46
   H2O + Sn-Glycero-3-phosphoethanolamine -> H+ + Glycerol 3-phosphate + Ethanolamine  (cytosol)
   Genes: Lelliottia_amnigena_S10_bc10__testmultiplegenomes.RAST.CDS.2462

Genes: Lelliottia_amnigena_S10_bc10__testmultiplegenomes.RAST.CDS.3007, Lelliottia_amnigena_S10_bc10__testmultiplegenomes.RAST.CDS.1121, Lelliottia_amnigena_S10_bc10__testmultiplegenomes.RAST.CDS.1122, Lelliottia_amnigena_S10_bc10__testmultiplegenomes.RAST.CDS.2436, Lelliottia_amnigena_S10_bc10__testmultiplegenomes.RAST.CDS.2462

Subsystem: Glycerophospholipid metabolism